Nucleotide-sugar metabolism in Bombilactobacillus bombi

Class: Carbohydrate metabolism. Proteins placed by automatic annotation (unreviewed entries).

Member: UTP--glucose-1-phosphate uridylyltransferase (EC 2.7.7.9). Genes: galU (DS831_08630, A0A417ZFW2)
  alpha-D-glucose 1-phosphate + UTP + H(+) = UDP-alpha-D-glucose + diphosphate [RHEA:19889]
